MapMan bin: Protein biosynthesis > organelle machinery > plastidial ribosome > large ribosomal subunit proteome > component psRPL29
Species: Cenchrus purpureus
Database: MapMan bin assignment (PLAZA 5.0)
Identifier: 17.7.2.1.25
Parent bin: Protein biosynthesis > organelle machinery > plastidial ribosome > large ribosomal subunit proteome

Genes assigned to this bin (3):
- GWHGAORA060789
- GWHGAORA025318
- GWHGAORA060782
